Organism: Homarus americanus. Proteins placed by automatic annotation (unreviewed entries).

Sub-pathway: dUMP from dCTP (dUTP route)
Step 2 of 2: dUTP diphosphatase (EC 3.6.1.23). Genes: Dut-L9 (Hamer_G028812, A0A8J5K062), Dut-L6 (Hamer_G027814, A0A8J5KAU6), Dut-L7 (Hamer_G028361, A0A8J5MZW1), Dut-L5 (Hamer_G025244, A0A8J5N048), Dut-L10 (Hamer_G029403, A0A8J5N802), Dut-L2 (Hamer_G016744, A0A8J5TKH8), Dut-L3 (Hamer_G016746, A0A8J5TL67)
  dUTP + H2O = dUMP + diphosphate + H(+) [RHEA:10248]

Not placed at a step:
Other members. Genes: Dut-L8 (Hamer_G028666, A0A8J5MXY7)

Pathway: dUMP biosynthesis (pyrimidine metabolism) in Homarus americanus.
